L-lysine degradation via saccharopine pathway in Brenneria roseae subsp. americana

Class: Amino-acid degradation. Proteins placed by automatic annotation (unreviewed entries).

Sub-pathway: glutaryl-CoA from L-lysine
Step 6 of 6: dihydrolipoyllysine-residue succinyltransferase (EC 2.3.1.61). Genes: B4923_07225 (A0A2U1TWC9)
  N(6)-[(R)-dihydrolipoyl]-L-lysyl-[protein] + succinyl-CoA = N(6)-[(R)-S(8)-succinyldihydrolipoyl]-L-lysyl-[protein] + CoA [RHEA:15213]
